# DNA damage response > DNA repair polymerase activities > DNA polymerase zeta heterodimer

Organism: Helianthus annuus
Source: MapMan bin assignment (PLAZA 5.0)

DNA damage response > DNA repair polymerase activities > DNA polymerase zeta heterodimer > catalytic subunit REV3 (1):
HanXRQChr15g0469941

DNA damage response > DNA repair polymerase activities > DNA polymerase zeta heterodimer > processivity subunit REV7 (1):
- HanXRQChr08g0231891

Identifier: 14.2.6
Parent bin: DNA damage response > DNA repair polymerase activities
Child terms with annotated genes: DNA damage response > DNA repair polymerase activities > DNA polymerase zeta heterodimer > catalytic subunit REV3 (1); DNA damage response > DNA repair polymerase activities > DNA polymerase zeta heterodimer > processivity subunit REV7 (1)
